Phosphonate and phosphinate metabolism - Streptomyces anulatus
KEGG pathway sanl00440
Organism: Streptomyces anulatus (Prokaryotes > Bacteria > Actinomycetota > Streptomyces)
Derived from the reference map by orthology, which does not show that the pathway is active here.
Only part of this genome's gene assignments is listed here.
Class: Metabolism > Metabolism of other amino acids

## Reactions
  N-Monomethyl-2-aminoethylphosphonate => Phosphonoacetaldehyde. N-Monomethyl-2-aminoethylphosphonate + Oxygen + H2O <=> Phosphonoacetaldehyde + Methylamine + Hydrogen peroxide (R13384, EC 1.5.3.27). Catalysed by 2-(methylaminoethyl)phosphonate oxidase: KZO11_12340.
  2-Aminoethylphosphonate => Phosphonoacetaldehyde. 2-Aminoethylphosphonate + Oxygen + H2O <=> Phosphonoacetaldehyde + Ammonia + Hydrogen peroxide (R13389, EC 1.5.3.27). Catalysed by 2-(methylaminoethyl)phosphonate oxidase: KZO11_12340.
